Organism: Brassica napus
Source: MapMan bin assignment (PLAZA 5.0)

Genes assigned to this bin (2):
- A10p29710
- C02p02810

MapMan bin: Cytoskeleton organisation > microtubular network > microtubule Tubulin heterodimer formation > gamma-Tubulin Ring Complex (gamma-TuRC) > component GCP3
Identifier: 20.1.2.1.3
Parent bin: Cytoskeleton organisation > microtubular network > microtubule Tubulin heterodimer formation > gamma-Tubulin Ring Complex (gamma-TuRC)
